One subsystem of Path2Models BMID000000142733, a genome-scale metabolic model of Thielavia heterothallica (strain ATCC 42464 / BCRC 31852 / DSM 1799): 4 reactions and 6 genes.
The model assigns no subsystems; reactions are grouped by the KEGG pathway of their KEGG reaction, so a group may be only a fragment of its pathway. Arrows are two-way because the pipeline did not curate directions.

1. succinyl-CoA:acetoacetate CoA-transferase, EC 2.8.3.5
   acetoacetate + succinyl-CoA(5-) ⇌ acetoacetyl-CoA(4-) + succinate(2-)  (intracellular)
   Genes: MYCTH_2308492 or MYCTH_2308533

2. Acetyl-CoA:acetyl-CoA C-acetyltransferase, EC 2.3.1.16, 2.3.1.9
   CoA + acetoacetyl-CoA(4-) ⇌ 2 acetyl-CoA(4-)  (intracellular)
   Genes: MYCTH_105847 or MYCTH_2298614

3. acetyl-CoA:acetoacetyl-CoA C-acetyltransferase (thioester-hydrolysing, carboxymethyl-forming), EC 2.3.3.10, 4.1.3.5
   H(+) + CoA + (3S)-3-hydroxy-3-methylglutaryl-CoA(5-) ⇌ acetoacetyl-CoA(4-) + H2O + acetyl-CoA(4-)  (intracellular)
   Genes: MYCTH_111934

4. (S)-3-hydroxy-3-methylglutaryl-CoA acetoacetate-lyase (acetyl-CoA-forming), EC 4.1.3.4
   acetoacetate + acetyl-CoA(4-) ⇌ (3S)-3-hydroxy-3-methylglutaryl-CoA(5-)  (intracellular)
   Genes: MYCTH_2312869

Subsystem: Synthesis and degradation of ketone bodies